Organism: Zea mays
Source: MapMan bin assignment (PLAZA 5.0)

Genes assigned to this bin (5):
LOC100275089, LOC103638711, Zm00001eb079700, Zm00001eb127620, Zm00001eb386700

MapMan bin: Protein homeostasis > autophagy > phagophore expansion > ATG8-binding cargo receptor activities > cargo receptor protein (NBR1)
Identifier: 19.3.3.1.2
Parent bin: Protein homeostasis > autophagy > phagophore expansion > ATG8-binding cargo receptor activities
